Organism: Pseudomonas guineae. Proteins placed by automatic annotation (unreviewed entries).

Member: D-glycero-beta-D-manno-heptose-7-phosphate kinase (EC 2.7.1.167); D-glycero-beta-D-manno-heptose 1-phosphate adenylyltransferase (EC 2.7.7.70). Genes: hldE (SAMN05216206_1038, A0A1I3EMM7)
  D-glycero-beta-D-manno-heptose 7-phosphate + ATP = D-glycero-beta-D-manno-heptose 1,7-bisphosphate + ADP + H(+) [RHEA:27473]
  D-glycero-beta-D-manno-heptose 1-phosphate + ATP + H(+) = ADP-D-glycero-beta-D-manno-heptose + diphosphate [RHEA:27465]
Member: lipid IVA 3-deoxy-D-manno-octulosonic acid transferase (EC 2.4.99.12). Genes: SAMN05216206_1032 (A0A1I3EMJ8)
  lipid IVA (E. coli) + CMP-3-deoxy-beta-D-manno-octulosonate = alpha-Kdo-(2->6)-lipid IVA (E. coli) + CMP + H(+) [RHEA:28066]
Other members. Genes: SAMN05216206_1053 (A0A1I3EP46)

Pathway: LPS core biosynthesis (bacterial outer membrane biogenesis) in Pseudomonas guineae.
